Protein pupylation in Rhizocola hellebori

Class: Protein modification. Proteins placed by automatic annotation (unreviewed entries).

Other members. Genes: pafA (Rhe02_77000, A0A8J3QEY4)
